A KEGG organism pathway
Organism: Archaeoglobus sulfaticallidus (Prokaryotes > Archaea > Methanobacteriota > Archaeoglobus)
Derived from the reference map by orthology, which does not show that the pathway is active here.

## Reaction sequence 1
1. Chorismate => Anthranilate. Chorismate + Ammonia <=> Anthranilate + Pyruvate + H2O (R00985, EC 4.1.3.27). Catalysed by anthranilate synthase component I: Asulf_00647; anthranilate synthase component II: Asulf_00648. Alternatively: Chorismate + L-Glutamine <=> Anthranilate + Pyruvate + L-Glutamate (R00986, EC 4.1.3.27). Catalysed by anthranilate synthase component I: Asulf_00647; anthranilate synthase component II: Asulf_00648.
2. Anthranilate <=> N-(5-Phospho-D-ribosyl)anthranilate. N-(5-Phospho-D-ribosyl)anthranilate + Diphosphate <=> Anthranilate + 5-Phospho-alpha-D-ribose 1-diphosphate (R01073, EC 2.4.2.18). Catalysed by anthranilate phosphoribosyltransferase: Asulf_00646.
3. N-(5-Phospho-D-ribosyl)anthranilate <=> 1-(2-Carboxyphenylamino)-1-deoxy-D-ribulose 5-phosphate (R03509, EC 5.3.1.24). Catalysed by phosphoribosylanthranilate isomerase: Asulf_00649.
4. 1-(2-Carboxyphenylamino)-1-deoxy-D-ribulose 5-phosphate <=> Indoleglycerol phosphate. 1-(2-Carboxyphenylamino)-1-deoxy-D-ribulose 5-phosphate <=> Indoleglycerol phosphate + CO2 + H2O (R03508, EC 4.1.1.48). Catalysed by indole-3-glycerol phosphate synthase: Asulf_00645.
5. Indoleglycerol phosphate <=> L-Tryptophan. L-Serine + Indoleglycerol phosphate <=> L-Tryptophan + D-Glyceraldehyde 3-phosphate + H2O (R02722, EC 4.2.1.20). Catalysed by tryptophan synthase alpha chain: Asulf_00651; tryptophan synthase beta chain: Asulf_00650; tryptophan synthase beta chain: Asulf_00269.

## Reaction sequence 2 (genes listed for only part of it)
1. Phosphoenolpyruvate + D-Erythrose 4-phosphate => 2-Dehydro-3-deoxy-D-arabino-heptonate 7-phosphate. Reaction R01826. No gene is listed for this step.
2. 2-Dehydro-3-deoxy-D-arabino-heptonate 7-phosphate => 3-Dehydroquinate. Reaction R03083. No gene is listed for this step.
3. 3-Dehydroquinate <=> 3-Dehydroshikimate. 3-Dehydroquinate <=> 3-Dehydroshikimate + H2O (R03084, EC 4.2.1.10). Catalysed by 3-dehydroquinate dehydratase I: Asulf_00976.
4. 3-Dehydroshikimate <=> Shikimate. Shikimate + NADP+ <=> 3-Dehydroshikimate + NADPH + H+ (R02413, EC 1.1.1.25). Catalysed by shikimate dehydrogenase: Asulf_01126.
5. Shikimate => Shikimate 3-phosphate. ATP + Shikimate <=> ADP + Shikimate 3-phosphate (R02412, EC 2.7.1.71). Catalysed by shikimate kinase: Asulf_01998.
6. Shikimate 3-phosphate <=> 5-O-(1-Carboxyvinyl)-3-phosphoshikimate. Phosphoenolpyruvate + Shikimate 3-phosphate <=> Orthophosphate + 5-O-(1-Carboxyvinyl)-3-phosphoshikimate (R03460, EC 2.5.1.19). Catalysed by 3-phosphoshikimate 1-carboxyvinyltransferase: Asulf_00860.
7. 5-O-(1-Carboxyvinyl)-3-phosphoshikimate => Chorismate. 5-O-(1-Carboxyvinyl)-3-phosphoshikimate <=> Chorismate + Orthophosphate (R01714, EC 4.2.3.5). Catalysed by chorismate synthase: Asulf_00861.

## Further reactions
- Chorismate <=> Prephenate (R01715, EC 5.4.99.5). Catalysed by chorismate mutase / prephenate dehydratase: Asulf_00975.
- Prephenate => Phenylpyruvate. Prephenate <=> Phenylpyruvate + H2O + CO2 (R01373, EC 4.2.1.51). Catalysed by chorismate mutase / prephenate dehydratase: Asulf_00975.
- Phenylpyruvate <=> L-Phenylalanine. L-Phenylalanine + 2-Oxoglutarate <=> Phenylpyruvate + L-Glutamate (R00694, EC 2.6.1.1, 2.6.1.9). Catalysed by aspartate aminotransferase: Asulf_00134, Asulf_00988; histidinol-phosphate aminotransferase: Asulf_00199, Asulf_02273, Asulf_02284.
- 3-(4-Hydroxyphenyl)pyruvate <=> L-Tyrosine. L-Tyrosine + 2-Oxoglutarate <=> 3-(4-Hydroxyphenyl)pyruvate + L-Glutamate (R00734, EC 2.6.1.1, 2.6.1.9). Catalysed by aspartate aminotransferase: Asulf_00134, Asulf_00988; histidinol-phosphate aminotransferase: Asulf_00199, Asulf_02273, Asulf_02284.
- L-Arogenate => L-Phenylalanine. L-Arogenate <=> L-Phenylalanine + H2O + CO2 (R00691, EC 4.2.1.51). Catalysed by chorismate mutase / prephenate dehydratase: Asulf_00975.
- Indoleglycerol phosphate <=> Indole. Indoleglycerol phosphate <=> Indole + D-Glyceraldehyde 3-phosphate (R02340, EC 4.2.1.20). Catalysed by tryptophan synthase alpha chain: Asulf_00651; tryptophan synthase beta chain: Asulf_00650; tryptophan synthase beta chain: Asulf_00269.
- Indole => L-Tryptophan. L-Serine + Indole <=> L-Tryptophan + H2O (R00674, EC 4.2.1.20). Catalysed by tryptophan synthase alpha chain: Asulf_00651; tryptophan synthase beta chain: Asulf_00650; tryptophan synthase beta chain: Asulf_00269.
- 6-Deoxy-5-ketofructose 1-phosphate + L-Aspartate 4-semialdehyde => 2-Amino-3,7-dideoxy-D-threo-hept-6-ulosonic acid. L-Aspartate 4-semialdehyde + 6-Deoxy-5-ketofructose 1-phosphate <=> 2-Amino-3,7-dideoxy-D-threo-hept-6-ulosonic acid + Hydroxypyruvaldehyde phosphate (R08568, EC 2.2.1.10). Catalysed by fructose-bisphosphate aldolase / 2-amino-3,7-dideoxy-D-threo-hept-6-ulosonate synthase: Asulf_00941.
- 2-Amino-3,7-dideoxy-D-threo-hept-6-ulosonic acid => 3-Dehydroquinate. 2-Amino-3,7-dideoxy-D-threo-hept-6-ulosonic acid + H2O + NAD+ <=> 3-Dehydroquinate + Ammonia + NADH + H+ (R08569, EC 1.4.1.24). Catalysed by 3-dehydroquinate synthase II: Asulf_00977.

The pathway described above: Phenylalanine, tyrosine and tryptophan biosynthesis - Archaeoglobus sulfaticallidus
KEGG pathway ast00400
Class: Metabolism > Amino acid metabolism

## Modules complete in this genome
- Tryptophan biosynthesis, chorismate => tryptophan (M00023)
